# Coenzyme metabolism > thiamine pyrophosphate biosynthesis > bifunctional hydroxymethylpyrimidine kinase and thiamine-phosphate diphosphorylase (Th1)

Organism: Cucumis sativus
Source: MapMan bin assignment (MapMan store resource 536)

Genes assigned to this bin (3):
- csav3_5g012690
- csav3_5g012700
- csav3_5g012850

Identifier: 7.2.3
Parent bin: Coenzyme metabolism > thiamine pyrophosphate biosynthesis
